UDP-alpha-D-xylose biosynthesis in Anopheles dirus

Class: Nucleotide-sugar biosynthesis. Proteins placed by automatic annotation (unreviewed entries).

Sub-pathway: UDP-alpha-D-xylose from UDP-alpha-D-glucuronate
Step 1 of 1: UDP-glucuronate decarboxylase (EC 4.1.1.35). Genes: ADIR005485 (A0A182NCX1)
  UDP-alpha-D-glucuronate + H(+) = UDP-alpha-D-xylose + CO2 [RHEA:23916]
